Adenosylcobalamin biosynthesis in Prosthecobacter debontii

Class: Cofactor biosynthesis. Proteins placed by automatic annotation (unreviewed entries).

Sub-pathway: adenosylcobalamin from cob(II)yrinate a,c-diamide
Step 2 of 7: corrinoid adenosyltransferase (EC 2.5.1.17). Genes: SAMN02745166_04700 (A0A1T4Z0X9)
  2 cob(II)alamin + reduced [electron-transfer flavoprotein] + 2 ATP = 2 adenosylcob(III)alamin + 2 triphosphate + oxidized [electron-transfer flavoprotein] + 3 H(+) [RHEA:28671]
  2 cob(II)yrinate a,c diamide + reduced [electron-transfer flavoprotein] + 2 ATP = 2 adenosylcob(III)yrinate a,c-diamide + 2 triphosphate + oxidized [electron-transfer flavoprotein] + 3 H(+) [RHEA:11528]
